Organism: Spirodela polyrhiza
Source: MapMan bin assignment (PLAZA 5.0)

Genes assigned to this bin (2):
- Spipo24G0009300
- Spipo2G0092800

MapMan bin: Cell cycle organisation > organelle division > plastid division > FtsZ ring placement > assembly factor (MinE)
Identifier: 13.6.1.2.3
Parent bin: Cell cycle organisation > organelle division > plastid division > FtsZ ring placement
